# Salivary secretion - Delphinapterus leucas (beluga whale)
KEGG pathway dle04970
Organism: Delphinapterus leucas (beluga whale) (Eukaryotes > Animals > Mammals > Artiodactyla)
Projected from a reference pathway through KEGG orthologs, so not all of it need apply to this organism.
Class: Organismal Systems > Digestive system

Saliva has manifold functions in maintaining the integrity of the oral tissues, in protecting teeth from caries, in the tasting and ingestion of food, in speech and in the tolerance of tenures, for example. Salivary secretion occurs in response to stimulation by neurotransmitters released from autonomic nerve endings. There are two secretory pathways: protein exocytosis and fluid secretion. Sympathetic stimulation leads to the activation of adenylate cyclase and accumulation of intracellular cAMP. The elevation of cAMP causes the secretion of proteins such as amylase and mucin. In contrast, parasympathetic stimulation activates phospholipase C and causes the elevation of intracellular Ca2+, which leads to fluid secretion; that is, water and ion transport. Ca2+ also induces amylase secretion, but the amount is smaller than that induced by cAMP.

[Interactions and regulation (reference wiring, genes placed by orthology)]
- Key: -> activation, -| inhibition, => induced expression, =| repressed expression, --- binding, -+- dissociation, ..> indirect effect, -/- lost interaction, ... state change.
- L-Noradrenaline -> ADRB1/ADRB2/ADRB3; ADRA1A/UBLCP1/ADRA1D
- ADRB1/ADRB2/ADRB3 -> GNAS/111186746 [GNAS]
- GNAS/111186746 [GNAS] -> ADCY1 group (ADCY1, ADCY2, ADCY3, ADCY4, ADCY5, ADCY6, ADCY7, ADCY8, ADCY9)
- ADCY1 group -> 3',5'-Cyclic AMP
- 3',5'-Cyclic AMP -> PRKACA/PRKACB
- PRKACA/PRKACB ..> VAMP2
- ADRA1A/UBLCP1/ADRA1D -> GNAQ
- GNAQ -> PLCB4 group (PLCB4, PLCB1, PLCB2, PLCB3)
- PLCB4 group -> Diacylglycerol; D-myo-Inositol 1,4,5-trisphosphate
- Diacylglycerol -> PRKCA/PRKCB/PRKCG
- D-myo-Inositol 1,4,5-trisphosphate -> ITPR1/ITPR2/ITPR3
- Acetylcholine -> CHRM3
- CHRM3 -> GNAQ
- Calcium cation -> CALM2 group (CALM2, CALM1, CALML4, CALM3, CALML6, 111170127 [CALM])
- Calcium cation ..> KCNN4; KCNMA1; BEST2; AQP5
- CALM2 group -> NOS1
- NOS1 -> Nitric oxide
- Nitric oxide -> GUCY1A2/GUCY1A1/GUCY1B1
- GUCY1A2/GUCY1A1/GUCY1B1 -> 3',5'-Cyclic GMP
- 3',5'-Cyclic GMP -> PRKG1/PRKG2
- PRKG1/PRKG2 -> CD38/BST1
- CD38/BST1 -> Cyclic ADP-ribose
- Cyclic ADP-ribose -> RYR3
- AQP5 ... AQP5

[Genes]
- AMY2A (111180102): pancreatic alpha-amylase [K01176; EC 3.2.1.1]
- CD38 (111171401): ADP-ribosyl cyclase/cyclic ADP-ribose hydrolase 1 isoform X1 [K01242; EC 3.2.2.6, 2.4.99.20]
- FXYD2 (111166927): sodium/potassium-transporting ATPase subunit gamma isoform X1 [K01538]
- 111166986: sodium/potassium-transporting ATPase subunit alpha-2 isoform X1 [K01539; EC 7.2.2.13]
- ATP1A4 (111166987): LOW QUALITY PROTEIN: sodium/potassium-transporting ATPase subunit alpha-4-like [K01539; EC 7.2.2.13]
- ATP1A1 (111179983): sodium/potassium-transporting ATPase subunit alpha-1 [K01539; EC 7.2.2.13]
- ATP1A3 (111180802): sodium/potassium-transporting ATPase subunit alpha-3 isoform X1 [K01539; EC 7.2.2.13]
- ATP1B1 (111167389): sodium/potassium-transporting ATPase subunit beta-1 [K01540]
- ATP1B4 (111168235): protein ATP1B4 isoform X1 [K01540]
- ATP1B3 (111179257): sodium/potassium-transporting ATPase subunit beta-3 [K01540]
- ATP1B2 (111185833): sodium/potassium-transporting ATPase subunit beta-2 isoform X1 [K01540]
- 111170127: calmodulin-like [K02183]
- CALM2 (111174794): calmodulin-2 [K02183]
- CALM1 (111176162): calmodulin-1 [K02183]
- CALML4 (111177758): calmodulin-like protein 4 isoform X1 [K02183]
- CALM3 (111180711): calmodulin-3 [K02183]
- CALML6 (111187200): calmodulin-like protein 6 [K02183]
- PRKCA (111182917): protein kinase C alpha type isoform X1 [K02677; EC 2.7.11.13]
- CHRM3 (111163910): muscarinic acetylcholine receptor M3 [K04131]
- ADRA1A (111185411): alpha-1A adrenergic receptor isoform X1 [K04135]
- UBLCP1 (111170633): alpha-1B adrenergic receptor [K04136]
- ADRA1D (111184409): alpha-1D adrenergic receptor isoform X1 [K04137]
- ADRB1 (111172295): beta-1 adrenergic receptor [K04141]
- ADRB2 (111183067): beta-2 adrenergic receptor isoform X1 [K04142]
- ADRB3 (111173588): LOW QUALITY PROTEIN: beta-3 adrenergic receptor [K04143]
- PRKACA (111166674): cAMP-dependent protein kinase catalytic subunit alpha [K04345; EC 2.7.11.11]
- PRKACB (111178380): cAMP-dependent protein kinase catalytic subunit beta isoform X1 [K04345; EC 2.7.11.11]
- GNAS (111186741): guanine nucleotide-binding protein G(s) subunit alpha isoforms XLas isoform X1 [K04632]
- 111186746: neuroendocrine secretory protein 55 [K04632]
- GNAQ (111174571): guanine nucleotide-binding protein G(q) subunit alpha [K04634]
- KCNMA1 (111183580): calcium-activated potassium channel subunit alpha-1 isoform X1 [K04936]
- KCNN4 (111180779): intermediate conductance calcium-activated potassium channel protein 4 [K04945]
- ITPR1 (111174169): inositol 1,4,5-trisphosphate receptor type 1 isoform X1 [K04958]
- ITPR2 (111176861): inositol 1,4,5-trisphosphate receptor type 2 isoform X1 [K04959]
- ITPR3 (111178692): inositol 1,4,5-trisphosphate receptor type 3 isoform X1 [K04960]
- RYR3 (111181786): ryanodine receptor 3 isoform X1 [K04963]
- TRPV6 (111177433): transient receptor potential cation channel subfamily V member 6 [K04975]
- SLC9A1 (111163304): sodium/hydrogen exchanger 1 [K05742]
- ATP2B1 (111163607): plasma membrane calcium-transporting ATPase 1 isoform X1 [K05850; EC 7.2.2.10]
- ATP2B2 (111168980): plasma membrane calcium-transporting ATPase 2 isoform X1 [K05850; EC 7.2.2.10]
- ATP2B3 (111170588): plasma membrane calcium-transporting ATPase 3 isoform X1 [K05850; EC 7.2.2.10]
- ATP2B4 (111184798): plasma membrane calcium-transporting ATPase 4 isoform X1 [K05850; EC 7.2.2.10]
- PLCB4 (111165617): 1-phosphatidylinositol 4,5-bisphosphate phosphodiesterase beta-4 isoform X1 [K05858; EC 3.1.4.11]
- PLCB1 (111165653): 1-phosphatidylinositol 4,5-bisphosphate phosphodiesterase beta-1 isoform X1 [K05858; EC 3.1.4.11]
- PLCB2 (111181753): 1-phosphatidylinositol 4,5-bisphosphate phosphodiesterase beta-2 isoform X1 [K05858; EC 3.1.4.11]
- PLCB3 (111183812): 1-phosphatidylinositol 4,5-bisphosphate phosphodiesterase beta-3 [K05858; EC 3.1.4.11]
- PRKG1 (111172539): cGMP-dependent protein kinase 1 isoform X1 [K07376; EC 2.7.11.12]
- ADCY1 (111184534): adenylate cyclase type 1 [K08041; EC 4.6.1.1]
- ADCY2 (111178556): adenylate cyclase type 2 isoform X1 [K08042; EC 4.6.1.1]
- ADCY3 (111175000): adenylate cyclase type 3 isoform X1 [K08043; EC 4.6.1.1]
- ADCY4 (111164225): adenylate cyclase type 4 isoform X1 [K08044; EC 4.6.1.1]
- ADCY5 (111171650): adenylate cyclase type 5 [K08045; EC 4.6.1.1]
- ADCY6 (111174035): adenylate cyclase type 6 isoform X1 [K08046; EC 4.6.1.1]
- ADCY7 (111164991): adenylate cyclase type 7 isoform X1 [K08047; EC 4.6.1.1]
- ADCY8 (111164400): adenylate cyclase type 8 isoform X1 [K08048; EC 4.6.1.1]
- ADCY9 (111185250): adenylate cyclase type 9 [K08049; EC 4.6.1.1]
- AQP5 (111174020): aquaporin-5 isoform X1 [K09867]
- SLC12A2 (111182386): solute carrier family 12 member 2 isoform X1 [K10951]
- GUCY1A2 (111167557): guanylate cyclase soluble subunit alpha-2 isoform X1 [K12318; EC 4.6.1.2]
- GUCY1A1 (111179006): guanylate cyclase soluble subunit alpha-1 isoform X1 [K12318; EC 4.6.1.2]
- GUCY1B1 (111179007): guanylate cyclase soluble subunit beta-1 isoform X1 [K12319; EC 4.6.1.2]
- LPO (111163715): lactoperoxidase [K12550; EC 1.11.1.7]
- NOS1 (111186931): nitric oxide synthase, brain isoform X1 [K13240; EC 1.14.13.39]
- VAMP2 (111185835): vesicle-associated membrane protein 2 [K13504]
- SLC4A2 (111176796): anion exchange protein 2 [K13855]
- BEST2 (111166607): bestrophin-2 [K13879]
- CST3 (111185039): cystatin-C [K13899]
- 111170327: mucin-5B [K13908]
- LYZ (111173759): lysozyme C [K13915; EC 3.2.1.17]
- 111171039: cathelicidin antimicrobial peptide [K13916]
- 111171040: cathelicidin antimicrobial peptide [K13916]
- 111171041: cathelicidin antimicrobial peptide [K13916]
- CAMP (111174439): cathelicidin antimicrobial peptide isoform X1 [K13916]
- BST1 (111171425): ADP-ribosyl cyclase/cyclic ADP-ribose hydrolase 2 isoform X1 [K18152; EC 3.2.2.6, 2.4.99.20]
- PRKG2 (111187663): cGMP-dependent protein kinase 2 isoform X1 [K19477; EC 2.7.11.12]
- PRKCB (111182232): protein kinase C beta type isoform X1 [K19662; EC 2.7.11.13]
- PRKCG (111180981): protein kinase C gamma type isoform X1 [K19663; EC 2.7.11.13]
